Prephenate biosynthesis in Desulfobotulus mexicanus

Class: Metabolic intermediate biosynthesis. Proteins placed by automatic annotation (unreviewed entries).

Sub-pathway: prephenate from chorismate
Step 1 of 1: chorismate mutase (EC 5.4.99.5); prephenate dehydratase (EC 4.2.1.51). Genes: pheA (FIM25_06410, A0A5Q4VDJ7)
  chorismate = prephenate [RHEA:13897]
  prephenate + H(+) = 3-phenylpyruvate + CO2 + H2O [RHEA:21648]
